Pathway: O-Antigen nucleotide sugar biosynthesis - Coprococcus eutactus
KEGG pathway cev00541
Organism: Coprococcus eutactus (Prokaryotes > Bacteria > Clostridia > Coprococcus)
Genes are placed on KEGG's reference pathway by orthology. The organism may not use every step.
Class: Metabolism > Glycan biosynthesis and metabolism

[dTDP-L-Rha biosynthesis, Glc-1P => dTDP-L-Rha (module M00793, complete in this genome)]
1) D-Glucose 1-phosphate => dTDP-glucose. dTTP + D-Glucose 1-phosphate <=> Diphosphate + dTDP-glucose (R02328, EC 2.7.7.24). Catalysed by glucose-1-phosphate thymidylyltransferase: rfbA (LK421_04750).
2) dTDP-glucose => dTDP-4-oxo-6-deoxy-D-glucose. dTDP-glucose <=> dTDP-4-oxo-6-deoxy-D-glucose + H2O (R06513, EC 4.2.1.46). Catalysed by dTDP-glucose 4,6-dehydratase: rfbB (LK421_04745).
3) dTDP-4-oxo-6-deoxy-D-glucose <=> dTDP-4-dehydro-beta-L-rhamnose (R06514, EC 5.1.3.13). Catalysed by dTDP-4-dehydrorhamnose 3,5-epimerase: rfbC (LK421_04735).
4) dTDP-4-dehydro-beta-L-rhamnose => dTDP-L-rhamnose. dTDP-L-rhamnose + NADP+ <=> dTDP-4-dehydro-beta-L-rhamnose + NADPH + H+ (R02777, EC 1.1.1.133). Catalysed by dTDP-4-dehydrorhamnose reductase: rfbD (LK421_04740).

[Further reactions]
* N-Acetyl-alpha-D-glucosamine 1-phosphate => UDP-N-acetyl-alpha-D-glucosamine. UTP + N-Acetyl-alpha-D-glucosamine 1-phosphate <=> Diphosphate + UDP-N-acetyl-alpha-D-glucosamine (R00416, EC 2.7.7.23). Catalysed by UDP-N-acetylglucosamine pyrophosphorylase: LK421_09050.

[Modules complete in this genome]
* dTDP-L-Rha biosynthesis, Glc-1P => dTDP-L-Rha (M00793)
